CCL27
Organism: Canis lupus familiaris

Receptors in cell-cell communication lists:
1. CCR10: listed by ConnectomeDB2025; inferred from the human pair; PMID 10725696, 10725697, 11821900